# Cell cycle organisation > mitosis and meiosis > meiotic recombination > meiotic crossover > RTR Holliday junction dissolution complex > non-catalytic component RMI1

Organism: Trochodendron aralioides
Source: MapMan bin assignment (PLAZA 5.0)

Genes assigned to this bin (2):
- TAR381G1645
- TAR629G2415

Identifier: 13.3.5.5.3.3
Parent bin: Cell cycle organisation > mitosis and meiosis > meiotic recombination > meiotic crossover > RTR Holliday junction dissolution complex
